Rps18
Organism: Mus musculus (translated from human by orthology)
Evidence: text mining, prediction, high-throughput screens or automatic expansion of pathway diagrams; not curated as such by hand
Identifier: P62270
Protein name: Small ribosomal subunit protein uS13

Text-mined or predicted regulation:
1. Transcription factors without a cited paper, each regulates transcription of Rps18: Cebpa, Foxp1 [PAZAR, DoRothEA confidence D]; Ctcf, Elk4, Gabpa, Gtf2b, Smarca4, Tbp [ENCODE-proximal]; Smad5 [ReMap, DoRothEA confidence D]